Menaquinone biosynthesis in Bifidobacterium callimiconis

Class: Quinol/quinone metabolism. Proteins placed by automatic annotation (unreviewed entries).

Sub-pathway: menaquinol from 1,4-dihydroxy-2-naphthoate
Step 1 of 2: 1,4-dihydroxy-2-naphthoate polyprenyltransferase (EC 2.5.1.74). Genes: menA (D2E23_0942, A0A430FE47)
  an all-trans-polyprenyl diphosphate + 1,4-dihydroxy-2-naphthoate + H(+) = a 2-demethylmenaquinol + CO2 + diphosphate [RHEA:26478]
Step 2 of 2: demethylmenaquinone methyltransferase (EC 2.1.1.163). Genes: menG (D2E23_1421, A0A430FD49)
  a 2-demethylmenaquinol + S-adenosyl-L-methionine = a menaquinol + S-adenosyl-L-homocysteine + H(+) [RHEA:42640]
